A KEGG organism pathway
Organism: Streptomyces pristinaespiralis (Prokaryotes > Bacteria > Actinomycetota > Streptomyces)
Derived from the reference map by orthology, which does not show that the pathway is active here.

Reactions
2-Oxo-3-hydroxy-4-phosphobutanoate <=> O-Phospho-4-hydroxy-L-threonine. O-Phospho-4-hydroxy-L-threonine + 2-Oxoglutarate <=> 2-Oxo-3-hydroxy-4-phosphobutanoate + L-Glutamate (R05085, EC 2.6.1.52). Catalysed by phosphoserine aminotransferase: SPRI_4200.
Pyridoxine phosphate => Pyridoxal phosphate. Pyridoxine phosphate + Oxygen <=> Hydrogen peroxide + Pyridoxal phosphate (R00278, EC 1.4.3.5). Catalysed by pyridoxamine 5'-phosphate oxidase: SPRI_4217, SPRI_4263.
D-Ribose 5-phosphate + D-Glyceraldehyde 3-phosphate + L-Glutamine => Pyridoxal phosphate. D-Ribose 5-phosphate + D-Glyceraldehyde 3-phosphate + L-Glutamine <=> Pyridoxal phosphate + L-Glutamate + 3 H2O + Orthophosphate (R10089, EC 4.3.3.6). Catalysed by pyridoxal 5'-phosphate synthase pdxS subunit: SPRI_6040; pyridoxal 5'-phosphate synthase pdxT subunit: SPRI_6041.
O-Phospho-4-hydroxy-L-threonine => 4-Hydroxy-L-threonine. O-Phospho-4-hydroxy-L-threonine + H2O <=> 4-Hydroxy-L-threonine + Orthophosphate (R05086, EC 4.2.3.1). Catalysed by threonine synthase: SPRI_2535, SPRI_2786, SPRI_4108.
Pyridoxine <=> Pyridoxal. Pyridoxine + NADP+ <=> Pyridoxal + NADPH + H+ (R01708, EC 1.1.1.65). Catalysed by pyridoxine 4-dehydrogenase: SPRI_4043, SPRI_6531.
Pyridoxine <=> Pyridoxal. Pyridoxine + Oxygen <=> Pyridoxal + Hydrogen peroxide (R01711, EC 1.4.3.5). Catalysed by pyridoxamine 5'-phosphate oxidase: SPRI_4217, SPRI_4263.
Pyridoxamine phosphate => Pyridoxal phosphate. Pyridoxamine phosphate + H2O + Oxygen <=> Pyridoxal phosphate + Ammonia + Hydrogen peroxide (R00277, EC 1.4.3.5). Catalysed by pyridoxamine 5'-phosphate oxidase: SPRI_4217, SPRI_4263.
Pyridoxamine <=> Pyridoxal. Pyridoxamine + H2O + Oxygen <=> Pyridoxal + Ammonia + Hydrogen peroxide (R01710, EC 1.4.3.5). Catalysed by pyridoxamine 5'-phosphate oxidase: SPRI_4217, SPRI_4263.

Name of this pathway: Vitamin B6 metabolism - Streptomyces pristinaespiralis
KEGG pathway spri00750
Class: Metabolism > Metabolism of cofactors and vitamins

Modules complete in this genome
Pyridoxal phosphate biosynthesis, R5P + glyceraldehyde-3P + glutamine => pyridoxal-P (M00916)
